A KEGG organism pathway
Organism: Hahella chejuensis (Prokaryotes > Bacteria > other Gammaproteobacteria > Hahella)
Derived from the reference map by orthology, which does not show that the pathway is active here.

[Genes]
mutS (HCH_05234): DNA mismatch repair protein MutS [K03555]
HCH_05385: DNA mismatch repair enzyme (predicted ATPase) [K03572]
HCH_00743: Superfamily I DNA and RNA helicase [K03657; EC 5.6.2.4]
HCH_00593: Superfamily I DNA and RNA helicase [K03657; EC 5.6.2.4]
uvrD (HCH_02006): UvrD/REP helicase family protein [K03657; EC 5.6.2.4]
HCH_05712: Superfamily I DNA and RNA helicase [K03657; EC 5.6.2.4]
HCH_05002: Exonuclease I [K01141; EC 3.1.11.1]
xseA (HCH_04944): exodeoxyribonuclease VII, large subunit [K03601; EC 3.1.11.6]
xseB (HCH_05864): exodeoxyribonuclease VII, small subunit [K03602; EC 3.1.11.6]
recJ (HCH_01781): single-stranded-DNA-specific exonuclease RecJ [K07462; EC 3.1.-.-]
HCH_06189: Single-stranded DNA-binding protein [K03111]
dnaE1 (HCH_01861): DNA polymerase III, alpha subunit [K02337; EC 2.7.7.7]
dnaN (HCH_00003): DNA polymerase III, beta subunit [K02338; EC 2.7.7.7]
dnaX (HCH_02613): DNA polymerase III, gamma/tau subunit [K02343; EC 2.7.7.7]
holA (HCH_05357): DNA polymerase III, delta subunit [K02340; EC 2.7.7.7]
holB (HCH_02670): DNA polymerase III delta prime subunit [K02341; EC 2.7.7.7]
dnaQ (HCH_02528): DNA polymerase III, epsilon subunit [K02342; EC 2.7.7.7]
HCH_05052: putative exonuclease [K02342; EC 2.7.7.7]
HCH_02859: putative exonuclease [K02342; EC 2.7.7.7]
HCH_06756: putative exonuclease [K02342; EC 2.7.7.7]
holC (HCH_01930): DNA polymerase III, chi subunit [K02339; EC 2.7.7.7]
ligA (HCH_04729): DNA ligase, NAD-dependent [K01972; EC 6.5.1.2]

This pathway is Mismatch repair - Hahella chejuensis.
KEGG pathway hch03430
Class: Genetic Information Processing > Replication and repair
